Organism: Nitrogeniibacter mangrovi M9-3-2, genome GCF_010983895.1 (Betaproteobacteria); 15 of 15 orthologous groups of one pathway present.

- AccA, Acetyl-CoA carboxylase alpha subunit (COG0825; EC 6.4.1.2): G3580_RS13720 (WP_173766388.1, 322 aa), G3580_RS19230 (WP_173768299.1, 242 aa)
- AccB, Biotin carboxyl carrier protein (COG0511): G3580_RS04785 (WP_173764182.1, 148 aa)
- AccC, Biotin carboxylase (COG0439; EC 6.3.4.14): G3580_RS04780 (WP_173764181.1, 453 aa)
- AccD, Acetyl-CoA carboxylase beta subunit (COG0777; EC 6.4.1.2): G3580_RS11365 (WP_173765597.1, 289 aa), G3580_RS19225 (WP_173768297.1, 298 aa)
- FabD, Malonyl CoA-acyl carrier protein transacylase (COG0331; EC 2.3.1.39): G3580_RS08930 (WP_173764921.1, 312 aa), G3580_RS19245 (WP_173768305.1, 314 aa)
- FabH, 3-oxoacyl-[acyl-carrier-protein] synthase III (COG0332; EC 2.3.1.41;EC 2.3.1.180): G3580_RS08925 (WP_173764920.1, 321 aa)
- FabG, 3-oxoacyl-[acyl-carrier-protein] reductase (COG1028; EC 1.1.1.100): G3580_RS01780 (WP_173763631.1, 240 aa), G3580_RS01985 (WP_228720742.1, 249 aa), G3580_RS04420 (WP_173764116.1, 248 aa), G3580_RS04540 (WP_173764137.1, 263 aa), G3580_RS05785 (WP_173764360.1, 255 aa), G3580_RS06635 (WP_173764515.1, 245 aa), G3580_RS08935 (WP_173764922.1, 249 aa), G3580_RS10720 (WP_173765378.1, 246 aa), G3580_RS10725 (WP_173765380.1, 246 aa), G3580_RS12105 (WP_173765851.1, 244 aa), G3580_RS12325 (WP_173765927.1, 245 aa), G3580_RS12370 (WP_173765945.1, 260 aa), G3580_RS19115 (WP_173768256.1, 263 aa)
- FabA, 3-hydroxymyristoyl/3-hydroxydecanoyl-[acyl carrier protein] dehydratase (COG0764; EC 4.2.1.59): G3580_RS10420 (WP_173765273.1, 144 aa), G3580_RS19765 (WP_217424583.1, 101 aa)
- FabI, Enoyl-[acyl-carrier-protein] reductase (COG0623; EC 1.3.1.9): G3580_RS09245 (WP_173764973.1, 263 aa), G3580_RS15185 (WP_173766901.1, 259 aa)
- FabB, 3-oxoacyl-[acyl-carrier-protein] synthase (COG0304; EC 2.3.1.41): G3580_RS01795 (WP_228720738.1, 397 aa), G3580_RS01845 (WP_173763641.1, 414 aa), G3580_RS08945 (WP_173764924.1, 412 aa)
- PaaJ, Acetyl-CoA acetyltransferase (COG0183; EC 2.3.1.9): G3580_RS01360 (WP_173763560.1, 388 aa), G3580_RS02275 (WP_173763720.1, 396 aa), G3580_RS03210 (WP_173763893.1, 432 aa), G3580_RS03240 (WP_173763899.1, 399 aa), G3580_RS11610 (WP_173765683.1, 393 aa)
- FadB, 3-hydroxyacyl-CoA dehydrogenase (COG1250; EC 1.1.1.35): G3580_RS03220 (WP_173763895.1, 649 aa), G3580_RS03235 (WP_173763898.1, 793 aa), G3580_RS08755 (WP_173764891.1, 283 aa)
- CaiD, Enoyl-CoA hydratase/carnithine racemase (COG1024; EC 4.2.1.17;EC 4.2.1.149): G3580_RS02310 (WP_173763727.1, 268 aa), G3580_RS03220 (WP_173763895.1, 649 aa), G3580_RS03235 (WP_173763898.1, 793 aa), G3580_RS03265 (WP_173763904.1, 266 aa), G3580_RS04000 (WP_173764039.1, 571 aa), G3580_RS07555 (WP_173764677.1, 263 aa), G3580_RS09685 (WP_173765050.1, 260 aa), G3580_RS14940 (WP_173766813.1, 258 aa), G3580_RS17020 (WP_173767514.1, 260 aa)
- CaiA, Acyl-CoA dehydrogenase (COG1960; EC 1.3.99.-): G3580_RS02265 (WP_173763718.1, 390 aa), G3580_RS02280 (WP_173763721.1, 377 aa), G3580_RS03205 (WP_173763892.1, 828 aa), G3580_RS07585 (WP_173764683.1, 597 aa), G3580_RS07800 (WP_173764720.1, 552 aa)
- AcpP, Acyl carrier protein (COG0236): G3580_RS01850 (WP_173763642.1, 81 aa), G3580_RS08940 (WP_173764923.1, 79 aa), G3580_RS12815 (WP_173766088.1, 88 aa)

Pathway or system: Fatty acids biosynthesis.
